# Protein biosynthesis > translation initiation > Pre-Initiation Complex (PIC) module > eIF2 Met-tRNA binding factor activity

Organism: Hordeum vulgare
Source: MapMan bin assignment (PLAZA 5.0)

Protein biosynthesis > translation initiation > Pre-Initiation Complex (PIC) module > eIF2 Met-tRNA binding factor activity > eIF2 Met-tRNA binding factor complex (6):
- Horvu_MOREX_1H01G493100
- Horvu_MOREX_2H01G092400
- Horvu_MOREX_2H01G115100
- Horvu_MOREX_4H01G271500
- Horvu_MOREX_4H01G303700
- Horvu_MOREX_5H01G114700

Protein biosynthesis > translation initiation > Pre-Initiation Complex (PIC) module > eIF2 Met-tRNA binding factor activity > eIF2-GTP hydrolysis activating factor (eIF5) (3):
- Horvu_MOREX_6H01G445700
- Horvu_MOREX_6H01G144500
- Horvu_MOREX_6H01G135300

Protein biosynthesis > translation initiation > Pre-Initiation Complex (PIC) module > eIF2 Met-tRNA binding factor activity > eIF2-GDP recycling complex (eIF2B) (6):
- Horvu_MOREX_5H01G211700
- Horvu_MOREX_5H01G546600
- Horvu_MOREX_1H01G226300
- Horvu_MOREX_7H01G474700
- Horvu_MOREX_6H01G567600
- Horvu_MOREX_5H01G123700

Protein biosynthesis > translation initiation > Pre-Initiation Complex (PIC) module > eIF2 Met-tRNA binding factor activity > eIF2-regulatory factor (eIF5C) (1):
- Horvu_MOREX_4H01G218000

Protein biosynthesis > translation initiation > Pre-Initiation Complex (PIC) module > eIF2 Met-tRNA binding factor activity > eIF2-alpha kinase (GCN2) (1):
Horvu_MOREX_2H01G513400

Protein biosynthesis > translation initiation > Pre-Initiation Complex (PIC) module > eIF2 Met-tRNA binding factor activity > eIF2-alpha kinase co-activator (ILITHYIA/GCN1) (1):
- Horvu_MOREX_4H01G054100

Protein biosynthesis > translation initiation > Pre-Initiation Complex (PIC) module > eIF2 Met-tRNA binding factor activity > eIF2-alpha kinase regulator (GCN20) (1):
- Horvu_MOREX_6H01G543700

Identifier: 17.4.1.2
Parent bin: Protein biosynthesis > translation initiation > Pre-Initiation Complex (PIC) module
Child terms with annotated genes: Protein biosynthesis > translation initiation > Pre-Initiation Complex (PIC) module > eIF2 Met-tRNA binding factor activity > eIF2 Met-tRNA binding factor complex (6); Protein biosynthesis > translation initiation > Pre-Initiation Complex (PIC) module > eIF2 Met-tRNA binding factor activity > eIF2-GTP hydrolysis activating factor (eIF5) (3); Protein biosynthesis > translation initiation > Pre-Initiation Complex (PIC) module > eIF2 Met-tRNA binding factor activity > eIF2-GDP recycling complex (eIF2B) (6); Protein biosynthesis > translation initiation > Pre-Initiation Complex (PIC) module > eIF2 Met-tRNA binding factor activity > eIF2-regulatory factor (eIF5C) (1); Protein biosynthesis > translation initiation > Pre-Initiation Complex (PIC) module > eIF2 Met-tRNA binding factor activity > eIF2-alpha kinase (GCN2) (1); Protein biosynthesis > translation initiation > Pre-Initiation Complex (PIC) module > eIF2 Met-tRNA binding factor activity > eIF2-alpha kinase co-activator (ILITHYIA/GCN1) (1); Protein biosynthesis > translation initiation > Pre-Initiation Complex (PIC) module > eIF2 Met-tRNA binding factor activity > eIF2-alpha kinase regulator (GCN20) (1)
